Organism: Bacteroides oleiciplenus YIT 12058. Proteins placed by automatic annotation (unreviewed entries).

Sub-pathway: L-isoleucine from 2-oxobutanoate
Step 1 of 4: acetolactate synthase (EC 2.2.1.6). Genes: HMPREF9447_03167 (K9DXH1), HMPREF9447_03166 (K9DZ58)
  2 pyruvate + H(+) = (2S)-2-acetolactate + CO2 [RHEA:25249]
Step 3 of 4: dihydroxy-acid dehydratase (EC 4.2.1.9). Genes: ilvD (HMPREF9447_03165, K9EFK3)
  (2R)-2,3-dihydroxy-3-methylbutanoate = 3-methyl-2-oxobutanoate + H2O [RHEA:24809]
  (2R,3R)-2,3-dihydroxy-3-methylpentanoate = (S)-3-methyl-2-oxopentanoate + H2O [RHEA:27694]
Step 4 of 4: branched-chain-amino-acid transaminase (EC 2.6.1.42). Genes: HMPREF9447_02869 (K9DYC3)
  L-isoleucine + 2-oxoglutarate = (S)-3-methyl-2-oxopentanoate + L-glutamate [RHEA:24801]
  L-leucine + 2-oxoglutarate = 4-methyl-2-oxopentanoate + L-glutamate [RHEA:18321]
  L-valine + 2-oxoglutarate = 3-methyl-2-oxobutanoate + L-glutamate [RHEA:24813]

Not placed at a step:
Other members. Genes: HMPREF9447_03169 (K9E204)

Pathway: L-isoleucine biosynthesis (amino-acid biosynthesis) in Bacteroides oleiciplenus YIT 12058.
